Organism: Trifolium pratense
Source: MapMan bin assignment (PLAZA 5.0)

Genes assigned to this bin (1):
- TPR.G36712

MapMan bin: RNA processing > RNA surveillance > mRNA deadenylation-dependent decay > mRNA decapping complex > hydrolase component DCP2
Identifier: 16.4.2.2.2
Parent bin: RNA processing > RNA surveillance > mRNA deadenylation-dependent decay > mRNA decapping complex
